D-ribose degradation in Prolemur simus

Class: Carbohydrate metabolism. Proteins placed by automatic annotation (unreviewed entries).

Sub-pathway: D-ribose 5-phosphate from beta-D-ribopyranose
Step 2 of 2: ribokinase (EC 2.7.1.15). Genes: RBKS (A0A8C8YI33)
  D-ribose + ATP = D-ribose 5-phosphate + ADP + H(+) [RHEA:13697]
